Glycolysis in Eufriesea mexicana

Class: Carbohydrate degradation. Proteins placed by automatic annotation (unreviewed entries).

Sub-pathway: D-glyceraldehyde 3-phosphate and glycerone phosphate from D-glucose
Step 1 of 4: hexokinase (EC 2.7.1.1); glucokinase (EC 2.7.1.2). Genes: WN48_07569 (A0A310SWU2)
  D-glucose + ATP = D-glucose 6-phosphate + ADP + H(+) [RHEA:17825]
  a D-hexose + ATP = a D-hexose 6-phosphate + ADP + H(+) [RHEA:22740]
  D-fructose + ATP = D-fructose 6-phosphate + ADP + H(+) [RHEA:16125]
Step 2 of 4: glucose-6-phosphate isomerase (EC 5.3.1.9). Genes: pgi (WN48_10233, A0A310SSM9)
  alpha-D-glucose 6-phosphate = beta-D-fructose 6-phosphate [RHEA:11816]
Step 3 of 4: 6-phosphofructokinase (EC 2.7.1.11). Genes: WN48_02505 (A0A310SFP1)
  beta-D-fructose 6-phosphate + ATP = beta-D-fructose 1,6-bisphosphate + ADP + H(+) [RHEA:16109]
Step 4 of 4: fructose-bisphosphate aldolase (EC 4.1.2.13). Genes: WN48_02566 (A0A310SGB9), WN48_02568 (A0A310STW3)
  beta-D-fructose 1,6-bisphosphate = D-glyceraldehyde 3-phosphate + dihydroxyacetone phosphate [RHEA:14729]

Sub-pathway: pyruvate from D-glyceraldehyde 3-phosphate
Step 5 of 5: pyruvate kinase (EC 2.7.1.40). Genes: WN48_09771 (A0A310S6Y7), WN48_09768 (A0A310SAA8)
  pyruvate + ATP = phosphoenolpyruvate + ADP + H(+) [RHEA:18157]

Not placed at a step:
Other members. Genes: WN48_00334 (A0A310S885)
